MapMan bin: Coenzyme metabolism > iron-sulfur cluster assembly machinery > cytosolic CIA system > transfer phase > carrier protein (CIA2/AE7)
Species: Elaeis guineensis
Database: MapMan bin assignment (PLAZA 5.0)
Identifier: 7.11.3.2.2
Parent bin: Coenzyme metabolism > iron-sulfur cluster assembly machinery > cytosolic CIA system > transfer phase

Genes assigned to this bin (2):
- p5.00_sc00030_p0108
- p5.00_sc00075_p0021
